AMP biosynthesis via salvage pathway in Morganella psychrotolerans

Class: Purine metabolism. Proteins placed by automatic annotation (unreviewed entries).

Sub-pathway: AMP from ADP
Step 1 of 1: adenylate kinase (EC 2.7.4.3). Genes: adk (AYY18_13835, A0A1B8H3P9)
  AMP + ATP = 2 ADP [RHEA:12973]

Sub-pathway: AMP from adenine
Step 1 of 1: adenine phosphoribosyltransferase (EC 2.4.2.7). Genes: apt (AYY18_13860, A0A1B8H3R0)
  AMP + diphosphate = 5-phospho-alpha-D-ribose 1-diphosphate + adenine [RHEA:16609]
